L-methionine biosynthesis via salvage pathway in Vibrio xiamenensis

Class: Amino-acid biosynthesis. Proteins placed by automatic annotation (unreviewed entries).

Sub-pathway: S-methyl-5-thio-alpha-D-ribose 1-phosphate from S-methyl-5'-thioadenosine (hydrolase route)
Step 1 of 2: adenosylhomocysteine nucleosidase (EC 3.2.2.9); methylthioadenosine nucleosidase (EC 3.2.2.16). Genes: mtnN (SAMN04488136_11252, A0A1G8B0F6)
  S-methyl-5'-thioadenosine + H2O = 5-(methylsulfanyl)-D-ribose + adenine [RHEA:13617]
  S-adenosyl-L-homocysteine + H2O = S-(5-deoxy-D-ribos-5-yl)-L-homocysteine + adenine [RHEA:17805]
  5'-deoxyadenosine + H2O = 5-deoxy-D-ribose + adenine [RHEA:29859]
